Protein ubiquitination in Gonapodya prolifera JEL478

Class: Protein modification. Proteins placed by automatic annotation (unreviewed entries).

Other members. Genes: M427DRAFT_464410 (A0A139A204), M427DRAFT_413009 (A0A139A5F5), M427DRAFT_70788 (A0A139ABD5), M427DRAFT_112436 (A0A139AD51), M427DRAFT_32327 (A0A139AFK9), M427DRAFT_54440 (A0A139AL44), M427DRAFT_96661 (A0A139ALY0), M427DRAFT_53158 (A0A139AR04), M427DRAFT_52841 (A0A139AS88), M427DRAFT_52524 (A0A139AUX2), M427DRAFT_41232 (A0A139AV38), M427DRAFT_51423 (A0A139AWS5), M427DRAFT_51056 (A0A139AY47), M427DRAFT_130881 (A0A139AY81), M427DRAFT_173282 (A0A139B164)
